A KEGG organism pathway
Organism: Pseudomonas benzopyrenica (Prokaryotes > Bacteria > other Gammaproteobacteria > Pseudomonas)
The steps and any description are KEGG's general ones. This genome's genes are matched to them by orthology.
Only part of this genome's gene assignments is listed here.

Reaction sequence 1 (genes listed for only part of it):
1) Oxaloacetate + Propanoyl-CoA <=> 2-Methylcitrate. 2-Methylcitrate + CoA <=> Propanoyl-CoA + Oxaloacetate + H2O (R00931, EC 2.3.3.5). Catalysed by 2-methylcitrate synthase: prpC (V6W80_16640).
2) 2-Methylcitrate => 2-Methyl-trans-aconitate. Reaction R11263.
3) 2-Methyl-trans-aconitate <=> (Z)-But-2-ene-1,2,3-tricarboxylate (R11264, EC 5.3.3.-). Catalysed by 2-methylaconitate isomerase: prpF (V6W80_15245).
  Alternative to steps 2-3: 2-Methylcitrate => (Z)-But-2-ene-1,2,3-tricarboxylate. 2-Methylcitrate <=> (Z)-But-2-ene-1,2,3-tricarboxylate + H2O (R04424, EC 4.2.1.79). Catalysed by 2-methylcitrate dehydratase: prpD (V6W80_16635).
4) (Z)-But-2-ene-1,2,3-tricarboxylate <=> (2S,3R)-3-Hydroxybutane-1,2,3-tricarboxylate. (2S,3R)-3-Hydroxybutane-1,2,3-tricarboxylate <=> (Z)-But-2-ene-1,2,3-tricarboxylate + H2O (R04425, EC 4.2.1.99). Catalysed by aconitate hydratase 2 / 2-methylisocitrate dehydratase: acnB (V6W80_12225); aconitate hydratase A / 2-methylisocitrate dehydratase: acnA (V6W80_09425), acnA (V6W80_09500).
5) (2S,3R)-3-Hydroxybutane-1,2,3-tricarboxylate <=> Succinate. (2S,3R)-3-Hydroxybutane-1,2,3-tricarboxylate <=> Pyruvate + Succinate (R00409, EC 4.1.3.30). Catalysed by methylisocitrate lyase: prpB (V6W80_16645).
6) Succinate => Fumarate. Quinone + Succinate <=> Hydroquinone + Fumarate (R02164, EC 1.3.5.1). Catalysed by succinate dehydrogenase flavoprotein subunit: sdhA (V6W80_07030); succinate dehydrogenase iron-sulfur subunit: V6W80_07035; succinate dehydrogenase cytochrome b subunit: sdhC (V6W80_07020); succinate dehydrogenase membrane anchor subunit: sdhD (V6W80_07025).
7) Fumarate => (S)-Malate. Reaction R01082.
8) (S)-Malate => Oxaloacetate. (S)-Malate + Quinone <=> Oxaloacetate + Hydroquinone (R00361, EC 1.1.5.4). Catalysed by malate dehydrogenase (quinone): mqo (V6W80_04950), mqo (V6W80_11855), mqo (V6W80_17420).

Further reactions:
  Propenoyl-CoA <=> 3-Hydroxypropionyl-CoA. 3-Hydroxypropionyl-CoA <=> Propenoyl-CoA + H2O (R03045, EC 4.2.1.17). Catalysed by 3-hydroxyacyl-CoA dehydrogenase / enoyl-CoA hydratase / 3-hydroxybutyryl-CoA epimerase / enoyl-CoA isomerase: fadB (V6W80_18180).
  Propanoyl-CoA <=> Propionyladenylate. Propionyladenylate + CoA <=> AMP + Propanoyl-CoA (R00926, EC 6.2.1.1). Catalysed by acetyl-CoA synthetase: acs (V6W80_05745).
  Propionyladenylate <=> Propanoate. ATP + Propanoate <=> Diphosphate + Propionyladenylate (R01354, EC 6.2.1.1). Catalysed by acetyl-CoA synthetase: acs.
  Enzyme N6-(S-propyldihydrolipoyl)lysine => Enzyme N6-(dihydrolipoyl)lysine + Propanoyl-CoA. Propanoyl-CoA + Enzyme N6-(dihydrolipoyl)lysine <=> CoA + Enzyme N6-(S-propyldihydrolipoyl)lysine (R10998, EC 2.3.1.168). Catalysed by 2-oxoisovalerate dehydrogenase E2 component (dihydrolipoyl transacylase): V6W80_08995.
  beta-Alanine <=> 3-Oxopropanoate. beta-Alanine + 2-Oxoglutarate <=> 3-Oxopropanoate + L-Glutamate (R00908, EC 2.6.1.19). Catalysed by 4-aminobutyrate aminotransferase / (S)-3-amino-2-methylpropionate transaminase / 5-aminovalerate transaminase: gabT (V6W80_10605).
  Acetyl-CoA => Malonyl-CoA. ATP + Acetyl-CoA + HCO3- <=> ADP + Orthophosphate + Malonyl-CoA (R00742, EC 6.4.1.2). Catalysed by acetyl-CoA carboxylase carboxyl transferase subunit beta: accD (V6W80_13025).
  Succinate <=> Succinyl-CoA. ATP + Succinate + CoA <=> ADP + Orthophosphate + Succinyl-CoA (R00405, EC 6.2.1.5). Catalysed by succinyl-CoA synthetase alpha subunit: sucD (V6W80_07060); succinyl-CoA synthetase beta subunit: sucC (V6W80_07055).

This pathway is Propanoate metabolism - Pseudomonas benzopyrenica.
KEGG pathway pben00640
Class: Metabolism > Carbohydrate metabolism

Modules complete in this genome:
  Methylcitrate cycle (M00982)
